Nitrate reduction (assimilation) in Halomonas daqiaonensis

Class: Nitrogen metabolism. Proteins placed by automatic annotation (unreviewed entries).

Other members. Genes: SAMN04488129_12343 (A0A1H7V8Y0)
